Clusters of the STRING functional association network
Organism: Trifolium pratense

Mixed, incl. MKRN-like, and AtC3H46-like, RNA recognition motif: L195_g020372, L195_g004420, L195_g011811, L195_g012490, L195_g013121
Transcription export complex, and RNA Polymerase II Transcription Termination: L195_g049274, L195_g055610, L195_g027497, L195_g035942, L195_g037182, L195_g037775, L195_g037776, L195_g019244, L195_g020346, L195_g020939, L195_g001172, L195_g001171, L195_g002062, L195_g002791, L195_g005395, L195_g005682, L195_g006466, L195_g006775, L195_g007290, L195_g008246, L195_g001418, L195_g010558, L195_g011314, L195_g012867, L195_g013239, L195_g013731
Transcription export complex, and Chromatin target of PRMT1 protein, C-terminal: L195_g049274, L195_g027497, L195_g035942, L195_g037775, L195_g037776, L195_g019244, L195_g020346, L195_g020939, L195_g001172, L195_g001171, L195_g002791, L195_g005395, L195_g005682, L195_g006466, L195_g006775, L195_g008246, L195_g010558, L195_g011314, L195_g012867, L195_g013239, L195_g013731
Transcription export complex, and Chromatin target of PRMT1 protein, C-terminal: L195_g027497, L195_g035942, L195_g037775, L195_g019244, L195_g020346, L195_g020939, L195_g002791, L195_g005395, L195_g005682, L195_g006466, L195_g008246, L195_g010558, L195_g011314, L195_g012867, L195_g013731
Transcription export complex, and Chromatin target of PRMT1 protein, C-terminal: L195_g027497, L195_g035942, L195_g019244, L195_g020939, L195_g002791, L195_g006466, L195_g010558, L195_g011314, L195_g012867, L195_g013731
Mostly uncharacterized, incl. Lateral organ boundaries (LOB) domain, and Tetratricopeptide repeat protein POLLENLESS 3/SULFUR DEFICIENCY-INDUCED 1: L195_g048661, L195_g058652, L195_g050795, L195_g050907, L195_g059427, L195_g052827, L195_g053841, L195_g054162, L195_g054703, L195_g054920, L195_g063695, L195_g056789, L195_g027472, L195_g029547, L195_g029614, L195_g030330, L195_g030579, L195_g030940, L195_g033455, L195_g034113, L195_g034752, L195_g037957, L195_g039525, L195_g039935, L195_g043312, L195_g043324, L195_g043971, L195_g046465, L195_g016070, L195_g016436, L195_g016701, L195_g014137, L195_g017485, L195_g017791, L195_g019477, L195_g020670, L195_g021443, L195_g023518, L195_g025112, L195_g026226, L195_g000425, L195_g001877, L195_g002068, L195_g004151, L195_g013671
Mostly uncharacterized, incl. Lateral organ boundaries (LOB) domain, and Tetratricopeptide repeat protein POLLENLESS 3/SULFUR DEFICIENCY-INDUCED 1: L195_g048661, L195_g058652, L195_g050795, L195_g050907, L195_g059427, L195_g053841, L195_g054162, L195_g054703, L195_g054920, L195_g063695, L195_g056789, L195_g027472, L195_g029547, L195_g029614, L195_g030330, L195_g030579, L195_g030940, L195_g033455, L195_g034113, L195_g034752, L195_g037957, L195_g039525, L195_g039935, L195_g043324, L195_g043971, L195_g046465, L195_g016070, L195_g016436, L195_g016701, L195_g014137, L195_g017485, L195_g017791, L195_g019477, L195_g020670, L195_g021443, L195_g023518, L195_g026226, L195_g001877, L195_g002068, L195_g004151
Mostly uncharacterized, incl. Lateral organ boundaries (LOB) domain, and Magnesium transporter NIPA: L195_g048661, L195_g058652, L195_g050795, L195_g050907, L195_g059427, L195_g053841, L195_g054162, L195_g054703, L195_g054920, L195_g063695, L195_g056789, L195_g027472, L195_g029547, L195_g030330, L195_g030579, L195_g030940, L195_g033455, L195_g034113, L195_g034752, L195_g037957, L195_g039525, L195_g043324, L195_g016070, L195_g016436, L195_g016701, L195_g014137, L195_g017791, L195_g019477, L195_g023518, L195_g026226, L195_g001877, L195_g002068, L195_g004151
Mostly uncharacterized, incl. Auxin efflux transmembrane transporter activity, and Lateral organ boundaries (LOB) domain: L195_g048661, L195_g058652, L195_g050795, L195_g050907, L195_g059427, L195_g053841, L195_g054162, L195_g054703, L195_g054920, L195_g063695, L195_g056789, L195_g030579, L195_g030940, L195_g033455, L195_g034113, L195_g034752, L195_g037957, L195_g039525, L195_g043324, L195_g016070, L195_g016436, L195_g014137, L195_g019477, L195_g023518, L195_g026226, L195_g004151
Mostly uncharacterized, incl. Aluminium induced protein , and Auxin efflux transmembrane transporter activity: L195_g048661, L195_g058652, L195_g050795, L195_g050907, L195_g059427, L195_g054162, L195_g054920, L195_g063695, L195_g056789, L195_g030940, L195_g033455, L195_g034113, L195_g034752, L195_g037957, L195_g043324, L195_g016070, L195_g016436, L195_g019477, L195_g026226, L195_g004151
Mostly uncharacterized, incl. Aluminium induced protein , and Cellular response to molecule of bacterial origin: L195_g048661, L195_g050795, L195_g059427, L195_g054162, L195_g063695, L195_g033455, L195_g034113, L195_g037957, L195_g043324, L195_g016436, L195_g019477, L195_g004151
Transcription export complex: L195_g019244, L195_g020939, L195_g006466, L195_g012867, L195_g013731
Mixed, incl. Magnesium transporter NIPA, and Seed dormancy control: L195_g059427, L195_g054162, L195_g034113, L195_g037957, L195_g043324
Mixed, incl. Aluminium induced protein , and Cellular response to molecule of bacterial origin: L195_g048661, L195_g050795, L195_g063695, L195_g033455, L195_g019477
Mixed, incl. Protein NPG1-like, and Carbohydrate-binding X8 domain-containing protein, plant: L195_g058652, L195_g054920, L195_g056789, L195_g030940, L195_g034752
Mixed, incl. Homeobox associated leucin zipper, and Protein of unknown function (DUF616): L195_g053841, L195_g054703, L195_g030579, L195_g039525, L195_g014137, L195_g023518
Mixed, incl. Uncharacterised conserved protein UCP030333, DNA/RNA-binding Alba-related, and Tetratricopeptide repeat protein POLLENLESS 3/SULFUR DEFICIENCY-INDUCED 1: L195_g029547, L195_g030330, L195_g016701, L195_g017791, L195_g001877
Mixed, incl. Tetratricopeptide repeat protein POLLENLESS 3/SULFUR DEFICIENCY-INDUCED 1, and Zinc finger protein CONSTANS-like: L195_g029614, L195_g039935, L195_g043971, L195_g046465, L195_g017485, L195_g020670, L195_g021443
Mixed, incl. Protein SPIRAL1-like, and Helix-loop-helix DNA-binding domain: L195_g052827, L195_g043312, L195_g025112, L195_g000425, L195_g013671
Mostly uncharacterized, incl. Cellulose synthase activity, and Calmodulin binding protein, central domain: L195_g049568, L195_g059142, L195_g060196, L195_g053412, L195_g054079, L195_g054896, L195_g063185, L195_g055389, L195_g055746, L195_g055857, L195_g063723, L195_g028729, L195_g028735, L195_g029641, L195_g031112, L195_g033075, L195_g033883, L195_g036563, L195_g038530, L195_g041153, L195_g041824, L195_g043705, L195_g043871, L195_g045447, L195_g046901, L195_g047670, L195_g015329, L195_g018266, L195_g018484, L195_g022586, L195_g022937, L195_g023200, L195_g024361, L195_g002155, L195_g002808, L195_g003121, L195_g007030, L195_g008595, L195_g014390
Mixed, incl. Cellulose synthase, and Calmodulin binding protein, central domain: L195_g049568, L195_g059142, L195_g060196, L195_g053412, L195_g054079, L195_g054896, L195_g063185, L195_g055857, L195_g063723, L195_g028729, L195_g028735, L195_g033075, L195_g033883, L195_g036563, L195_g038530, L195_g041153, L195_g041824, L195_g043705, L195_g043871, L195_g045447, L195_g047670, L195_g018266, L195_g022586, L195_g022937, L195_g023200, L195_g003121, L195_g007030, L195_g008595, L195_g014390
Mixed, incl. Cellulose synthase, and Multivesicular body assembly: L195_g049568, L195_g059142, L195_g060196, L195_g053412, L195_g054079, L195_g063723, L195_g028729, L195_g028735, L195_g033075, L195_g033883, L195_g038530, L195_g043705, L195_g043871, L195_g045447, L195_g047670, L195_g022586, L195_g022937, L195_g023200, L195_g003121, L195_g007030, L195_g008595, L195_g014390
Mixed, incl. Cellulose synthase, and Multivesicular body assembly: L195_g059142, L195_g060196, L195_g053412, L195_g054079, L195_g063723, L195_g028729, L195_g028735, L195_g033075, L195_g033883, L195_g038530, L195_g043871, L195_g045447, L195_g047670, L195_g022937, L195_g007030, L195_g008595, L195_g014390
Mostly uncharacterized, incl. Multivesicular body assembly, and Calmodulin binding protein, central domain: L195_g053412, L195_g063723, L195_g028729, L195_g028735, L195_g033075, L195_g033883, L195_g038530, L195_g043871, L195_g045447, L195_g022937, L195_g007030, L195_g008595
Mixed, incl. Calmodulin binding protein, central domain, and Myosin: L195_g053412, L195_g028729, L195_g033075, L195_g038530, L195_g043871
Mixed, incl. Multivesicular body assembly, and Peptidase C14, caspase domain: L195_g028735, L195_g033883, L195_g022937, L195_g007030, L195_g008595
Xyloglucan fucosyltransferase, and Cellulose synthase: L195_g059142, L195_g060196, L195_g054079, L195_g047670, L195_g014390
Mixed, incl. Cellulose biosynthesis, and Topless family: L195_g049568, L195_g043705, L195_g022586, L195_g023200, L195_g003121
Mixed, incl. Negative regulation of response to water deprivation, and GBF-interacting protein 1: L195_g054896, L195_g063185, L195_g055857, L195_g036563, L195_g041153, L195_g041824, L195_g018266
Mixed, incl. THO complex, subunit 5, and THO complex subunit 2 N-terminus: L195_g037775, L195_g020346, L195_g005395, L195_g005682, L195_g008246
Mixed, incl. LRAT domain, and Transcription factor RADIALIS-like: L195_g055389, L195_g031112, L195_g046901, L195_g018484, L195_g024361
Mixed, incl. Floricaula/leafy, DNA-binding C-terminal domain, and Cellulose biosynthesis: L195_g029852, L195_g031430, L195_g031542, L195_g023501, L195_g003907, L195_g004446
Mostly uncharacterized, incl. DNA-3-methylguanine glycosylase activity, and ETO1-like: L195_g050295, L195_g027194, L195_g028206, L195_g029013, L195_g034984, L195_g035936, L195_g037687, L195_g042255, L195_g046198, L195_g020782, L195_g021486, L195_g009386
Mixed, incl. DNA-3-methylguanine glycosylase activity, and Topless family: L195_g050295, L195_g028206, L195_g034984, L195_g037687, L195_g042255, L195_g009386
Mixed, incl. ETO1-like, and Tetratricopeptide repeat protein POLLENLESS 3/SULFUR DEFICIENCY-INDUCED 1: L195_g027194, L195_g029013, L195_g035936, L195_g046198, L195_g021486
Mixed, incl. Cellulose biosynthesis, and ICP0-binding domain of Ubiquitin-specific protease 7: L195_g048268, L195_g052526, L195_g036742, L195_g018149, L195_g022665, L195_g007440
Mixed, incl. Intron splicing facilitator CRS1/CFM2/CFM3, and Heat shock protein DnaJ, cysteine-rich domain superfamily: L195_g059953, L195_g040900, L195_g047810, L195_g022692, L195_g007428
Mixed, incl. Cellular heat acclimation, and Proximal/distal pattern formation: L195_g051549, L195_g032346, L195_g037611, L195_g020822, L195_g002537, L195_g005226
Mixed, incl. Transcription factor S-II (TFIIS), central domain, and Transmembrane transporter binding: L195_g027019, L195_g040407, L195_g046067, L195_g021428, L195_g009902
Mixed, incl. Cellular response to molecule of bacterial origin, and Glycosyltransferase BC10-like: L195_g052447, L195_g036674, L195_g044398, L195_g024565, L195_g012777
